A KEGG organism pathway
Organism: Paenibacillus durus (Prokaryotes > Bacteria > Bacilli > Paenibacillus)
Genes are placed on KEGG's reference pathway by orthology. The organism may not use every step.

Genes:
* PDUR_16595: flagellar hook-basal body protein FliE [K02408]
* PDUR_16590: flagellar M-ring protein FliF [K02409]
* PDUR_16585: flagellar motor switch protein FliG [K02410]
* PDUR_16580: flagellar biosynthesis protein [K02411]
* fliI (PDUR_16575): ATP synthase [K02412; EC 7.4.2.8]
* PDUR_16570: flagellar export protein FliJ [K02413]
* PDUR_16535: flagellar basal body protein FliL [K02415]
* PDUR_16530: flagellar motor switch protein FliM [K02416]
* PDUR_16525: flagellar motor switch protein FliN [K02417]
* PDUR_16515: flagellar protein [K02418]
* PDUR_16510: flagellar biosynthesis protein flip [K02419]
* PDUR_16505: flagellar biosynthesis protein FliQ [K02420]
* PDUR_16500: flagellar biosynthesis protein FliR [K02421]
* flhA (PDUR_16490): flagellar biosynthesis protein FlhA [K02400]
* PDUR_16495: flagellar biosynthesis protein FlhB [K02401]
* PDUR_16605: flagellar basal-body rod protein FlgB [K02387]
* PDUR_16600: flagellar basal body rod protein FlgC [K02388]
* PDUR_16555: flagellar hook capping protein [K02389]
* flgG (PDUR_16545): flagellar basal body rod protein FlgG [K02390]
* PDUR_25390: flagellar basal body rod protein [K02391]
* PDUR_25385: flagellar basal body rod protein FlgG [K02392]
* PDUR_25270: flagellar hook protein FlgK [K02396]
* PDUR_25265: flagellar hook protein [K02397]
* PDUR_25225: flagellin [K02406]
* PDUR_25240: hypothetical protein [K02407]
* PDUR_25235: flagellar biosynthesis protein FliS [K02422]
* PDUR_00470: flagellar motor protein MotA [K02556]
* PDUR_00465: flagellar motor protein MotB [K02557]
* PDUR_24980: flagellar motor protein [K02557]
* PDUR_25280: flagellar synthesis anti-sigma-D factor [K02398]
* PDUR_20050: RNA polymerase sigma factor RpoD [K03086]
* PDUR_10440: DNA-directed RNA polymerase subunit sigma [K03092]
* PDUR_16445: RNA polymerase sigma factor SigD [K02405]

This pathway is Flagellar assembly - Paenibacillus durus.
KEGG pathway pdu02040
Class: Cellular Processes > Cell motility
